Propanoate degradation in Imhoffiella purpurea

Class: Organic acid metabolism. Proteins placed by automatic annotation (unreviewed entries).

Member: aconitate hydratase (EC 4.2.1.3); 2-methylcitrate dehydratase (EC 4.2.1.79). Genes: D779_3265 (W9VCT4)
  citrate = D-threo-isocitrate [RHEA:10336]
  (2S,3S)-2-methylcitrate = 2-methyl-cis-aconitate + H2O [RHEA:17725]
Member: methylisocitrate lyase (EC 4.1.3.30). Genes: prpB (D779_3263, W9VTZ7)
  (2S,3R)-3-hydroxybutane-1,2,3-tricarboxylate = pyruvate + succinate [RHEA:16809]
